Pathway: Glycerophospholipid metabolism - Methanocella paludicola
KEGG pathway mpd00564
Organism: Methanocella paludicola (Prokaryotes > Archaea > Methanobacteriota > Methanocella)
The steps and any description are KEGG's general ones. This genome's genes are matched to them by orthology.
Class: Metabolism > Lipid metabolism

[Reactions]
sn-Glycero-3-phosphocholine => sn-Glycerol 3-phosphate + Choline. sn-Glycero-3-phosphocholine + H2O <=> Choline + sn-Glycerol 3-phosphate (R01030, EC 3.1.4.46). Catalysed by glycerophosphoryl diester phosphodiesterase: MCP_2427.
Glycerone phosphate => sn-Glycerol 1-phosphate. sn-Glycerol 1-phosphate + NAD+ <=> Glycerone phosphate + NADH + H+ (R05679, EC 1.1.1.261). Catalysed by glycerol-1-phosphate dehydrogenase [NAD(P)+]: egsA (MCP_0189).
sn-Glycerol 1-phosphate => 3-(O-Geranylgeranyl)-sn-glycerol 1-phosphate. Geranylgeranyl diphosphate + sn-Glycerol 1-phosphate <=> Diphosphate + 3-(O-Geranylgeranyl)-sn-glycerol 1-phosphate (R04158, EC 2.5.1.41). Catalysed by phosphoglycerol geranylgeranyltransferase: MCP_0258, MCP_2780.
3-(O-Geranylgeranyl)-sn-glycerol 1-phosphate => 2,3-Bis-(O-geranylgeranyl)-sn-glycerol 1-phosphate. Geranylgeranyl diphosphate + 3-(O-Geranylgeranyl)-sn-glycerol 1-phosphate <=> Diphosphate + 2,3-Bis-(O-geranylgeranyl)-sn-glycerol 1-phosphate (R04520, EC 2.5.1.42). Catalysed by geranylgeranylglycerol-phosphate geranylgeranyltransferase: MCP_2782.
2,3-Bis-(O-geranylgeranyl)-sn-glycerol 1-phosphate => CDP-2,3-bis-(O-geranylgeranyl)-sn-glycerol. CTP + 2,3-Bis-(O-geranylgeranyl)-sn-glycerol 1-phosphate <=> Diphosphate + CDP-2,3-bis-(O-geranylgeranyl)-sn-glycerol (R08966, EC 2.7.7.67). Catalysed by CDP-2,3-bis-(O-geranylgeranyl)-sn-glycerol synthase: MCP_2595, MCP_0607.
2,3-Bis-(O-geranylgeranyl)-sn-glycerol 1-phosphate => 2,3-Bis-(O-phytanyl)-sn-glycerol 1-phosphate. 2,3-Bis-(O-phytanyl)-sn-glycerol 1-phosphate + 8 NAD+ <=> 2,3-Bis-(O-geranylgeranyl)-sn-glycerol 1-phosphate + 8 NADH + 8 H+ (R10325, EC 1.3.1.101). Catalysed by digeranylgeranylglycerophospholipid reductase: MCP_0504, MCP_1480, MCP_1168.
2,3-Bis-(O-geranylgeranyl)-sn-glycerol 1-phosphate => 2,3-Bis-(O-phytanyl)-sn-glycerol 1-phosphate. 2,3-Bis-(O-phytanyl)-sn-glycerol 1-phosphate + 8 NADP+ <=> 2,3-Bis-(O-geranylgeranyl)-sn-glycerol 1-phosphate + 8 NADPH + 8 H+ (R10326, EC 1.3.1.101). Catalysed by digeranylgeranylglycerophospholipid reductase: MCP_0504, MCP_1480, MCP_1168.
2,3-Bis-(O-geranylgeranyl)-sn-glycerol 1-phosphate => 2,3-Bis-(O-phytanyl)-sn-glycerol 1-phosphate. 2,3-Bis-(O-phytanyl)-sn-glycerol 1-phosphate + Acceptor <=> 2,3-Bis-(O-geranylgeranyl)-sn-glycerol 1-phosphate + Reduced acceptor (R10331, EC 1.3.7.11). Catalysed by digeranylgeranylglycerophospholipid reductase: MCP_0504, MCP_1480, MCP_1168.
Glycerone phosphate => sn-Glycerol 1-phosphate. sn-Glycerol 1-phosphate + NADP+ <=> Glycerone phosphate + NADPH + H+ (R05680, EC 1.1.1.261). Catalysed by glycerol-1-phosphate dehydrogenase [NAD(P)+]: egsA.
sn-Glycerol 3-phosphate <=> Glycerone phosphate. sn-Glycerol 3-phosphate + FAD <=> Glycerone phosphate + FADH2 (R00848, EC 1.1.5.3). Catalysed by glycerol-3-phosphate dehydrogenase: MCP_1139; glycerol-3-phosphate dehydrogenase subunit B: MCP_1108.
sn-Glycero-3-phosphoethanolamine => Ethanolamine + sn-Glycerol 3-phosphate. sn-Glycero-3-phosphoethanolamine + H2O <=> Ethanolamine + sn-Glycerol 3-phosphate (R01470, EC 3.1.4.46). Catalysed by glycerophosphoryl diester phosphodiesterase: MCP_2427.
